# Vancomycin resistance - Streptococcus lingualis
KEGG pathway slin01502
Organism: Streptococcus lingualis (Prokaryotes > Bacteria > Bacilli > Streptococcus)
Projected from a reference pathway through KEGG orthologs, so not all of it need apply to this organism.
Only part of this genome's gene assignments is listed here.
Class: Human Diseases > Drug resistance: antimicrobial

Genes:
* mraY (SM123_08415): phospho-N-acetylmuramoyl-pentapeptide-transferase [K01000; EC 2.7.8.13]
* alr (SM123_02710): alanine racemase [K01775; EC 5.1.1.1]
* murF (SM123_07405): UDP-N-acetylmuramoyl-tripeptide--D-alanyl-D-alanine ligase [K01929; EC 6.3.2.10]
* ldcB (SM123_05020): LD-carboxypeptidase LdcB/DacB [K07260; EC 3.4.17.14]
* SM123_08990: M15 family metallopeptidase [K07260; EC 3.4.17.14]
